L-threonine biosynthesis in Kitasatospora gansuensis

Class: Amino-acid biosynthesis. Proteins placed by automatic annotation (unreviewed entries).

Sub-pathway: L-threonine from L-aspartate
Step 1 of 5: aspartate kinase (EC 2.7.2.4). Genes: F4556_003728 (A0A7W7WIG9)
  L-aspartate + ATP = 4-phospho-L-aspartate + ADP [RHEA:23776]
Step 2 of 5: aspartate-semialdehyde dehydrogenase (EC 1.2.1.11). Genes: asd (F4556_005586, A0A7W7SIR9)
  L-aspartate 4-semialdehyde + phosphate + NADP(+) = 4-phospho-L-aspartate + NADPH + H(+) [RHEA:24284]
Step 3 of 5: homoserine dehydrogenase (EC 1.1.1.3). Genes: F4556_002474 (A0A7W7SAJ3)
  L-homoserine + NAD(+) = L-aspartate 4-semialdehyde + NADH + H(+) [RHEA:15757]
  L-homoserine + NADP(+) = L-aspartate 4-semialdehyde + NADPH + H(+) [RHEA:15761]
Step 4 of 5: homoserine kinase (EC 2.7.1.39). Genes: thrB (F4556_002472, A0A7W7SAX8)
  L-homoserine + ATP = O-phospho-L-homoserine + ADP + H(+) [RHEA:13985]
Step 5 of 5: threonine synthase (EC 4.2.3.1). Genes: F4556_002473 (A0A7W7SAM4)
  O-phospho-L-homoserine + H2O = L-threonine + phosphate [RHEA:10840]
